One subsystem of EMBL GEMs Meiothermus chliarophilus DSM 9957, a genome-scale metabolic model of Meiothermus chliarophilus DSM 9957: 4 reactions and 3 genes.
The model file names no subsystems; reactions are grouped by the subsystem or pathway that their identifiers have in BiGG, VMH, KEGG or MetaCyc, so a group may be only a fragment of its pathway.

1. 3-hydroxyacyl-CoA dehydratase (3-hydroxyisobutyryl-CoA) (mitochondria), EC 4.2.1.17
   H2O + 2-Methylprop-2-enoyl-CoA → (S)-3-Hydroxyisobutyryl-CoA  (cytosol)

2. 2 Methylprop 2 enoyl CoA  2 Methylbut 2 enoyl CoA, EC 4.2.1.17
   H2O + Trans-2-Methylbut-2-enoyl-CoA ⇌ (S)-3-Hydroxy-2-methylbutyryl-CoA  (cytosol)
   Genes: WP_027893836.1

3. 3 hydroxyacyl CoA dehydrogenase  2 Methylacetoacetyl CoA, EC 1.1.1.35
   Nicotinamide adenine dinucleotide + (S)-3-Hydroxy-2-methylbutyryl-CoA ⇌ H+ + Nicotinamide adenine dinucleotide - reduced + 2-Methyl-3-acetoacetyl-CoA  (cytosol)
   Genes: WP_027892766.1

4. 2-Methylacetyl-CoA thiolase, EC 2.3.1.9
   Coenzyme A + 2-Methyl-3-acetoacetyl-CoA → Acetyl-CoA + Propanoyl-CoA  (cytosol)
   Genes: WP_027892769.1

Subsystem: Valine, leucine and isoleucine degradation